# Fatty acid elongation - Anaerococcus obesiensis
KEGG pathway aob00062
Organism: Anaerococcus obesiensis (Prokaryotes > Bacteria > other Bacillota > Anaerococcus)
Projected from a reference pathway through KEGG orthologs, so not all of it need apply to this organism.
Class: Metabolism > Lipid metabolism

Reactions:
3-Oxoacyl-CoA <=> (3S)-3-Hydroxyacyl-CoA. (3S)-3-Hydroxyacyl-CoA + NAD+ <=> 3-Oxoacyl-CoA + NADH + H+ (R01778, EC 1.1.1.35). Catalysed by 3-hydroxyacyl-CoA dehydrogenase: I6H46_03060.
3-Oxohexanoyl-CoA <=> (S)-Hydroxyhexanoyl-CoA. (S)-Hydroxyhexanoyl-CoA + NAD+ <=> 3-Oxohexanoyl-CoA + NADH + H+ (R04748, EC 1.1.1.35). Catalysed by 3-hydroxyacyl-CoA dehydrogenase: I6H46_03060.
3-Oxooctanoyl-CoA <=> (S)-3-Hydroxyoctanoyl-CoA. (S)-3-Hydroxyoctanoyl-CoA + NAD+ <=> 3-Oxooctanoyl-CoA + NADH + H+ (R04745, EC 1.1.1.35). Catalysed by 3-hydroxyacyl-CoA dehydrogenase: I6H46_03060.
3-Oxodecanoyl-CoA <=> (S)-Hydroxydecanoyl-CoA. (S)-Hydroxydecanoyl-CoA + NAD+ <=> 3-Oxodecanoyl-CoA + NADH + H+ (R04743, EC 1.1.1.35). Catalysed by 3-hydroxyacyl-CoA dehydrogenase: I6H46_03060.
3-Oxododecanoyl-CoA <=> (S)-3-Hydroxydodecanoyl-CoA. (S)-3-Hydroxydodecanoyl-CoA + NAD+ <=> 3-Oxododecanoyl-CoA + NADH + H+ (R04741, EC 1.1.1.35). Catalysed by 3-hydroxyacyl-CoA dehydrogenase: I6H46_03060.
3-Oxotetradecanoyl-CoA <=> (S)-3-Hydroxytetradecanoyl-CoA. (S)-3-Hydroxytetradecanoyl-CoA + NAD+ <=> 3-Oxotetradecanoyl-CoA + NADH (R04739, EC 1.1.1.35). Catalysed by 3-hydroxyacyl-CoA dehydrogenase: I6H46_03060.
3-Oxopalmitoyl-CoA <=> (S)-3-Hydroxyhexadecanoyl-CoA. (S)-3-Hydroxyhexadecanoyl-CoA + NAD+ <=> 3-Oxopalmitoyl-CoA + NADH + H+ (R04737, EC 1.1.1.35). Catalysed by 3-hydroxyacyl-CoA dehydrogenase: I6H46_03060.
